# Protein homeostasis > protein repair

Organism: Trifolium pratense
Source: MapMan bin assignment (PLAZA 5.0)

Protein homeostasis > protein repair > protein-L-isoaspartate methyltransferase (2):
- TPR.G37513
- TPR.G24762

Identifier: 19.5
Parent bin: Protein homeostasis
Child terms with annotated genes: Protein homeostasis > protein repair > protein-L-isoaspartate methyltransferase (2)
